C.cajan_12636 targets
Cajanus cajan, PlantRegMap

Method: promoter scan with the factor's binding motif, no further support

Genes with the motif in their promoter (407):
C.cajan_00070, C.cajan_00140, C.cajan_00176, C.cajan_00218, C.cajan_00358, C.cajan_00369, C.cajan_00536, C.cajan_00646, C.cajan_00649, C.cajan_00960, C.cajan_00969, C.cajan_00982, C.cajan_01010, C.cajan_01059, C.cajan_01125, C.cajan_01151, C.cajan_01211, C.cajan_01383, C.cajan_01663, C.cajan_01764, C.cajan_01844, C.cajan_01883, C.cajan_01934, C.cajan_01943, C.cajan_02237,
C.cajan_02316, C.cajan_02629, C.cajan_02971, C.cajan_03158, C.cajan_03255, C.cajan_03259, C.cajan_03352, C.cajan_03387, C.cajan_03514, C.cajan_03515, C.cajan_03643, C.cajan_03688, C.cajan_03766, C.cajan_03924, C.cajan_03957, C.cajan_04137, C.cajan_04189, C.cajan_04395, C.cajan_04559, C.cajan_04829, C.cajan_04907, C.cajan_05190, C.cajan_05314, C.cajan_05317, C.cajan_05515,
C.cajan_05541, C.cajan_05580, C.cajan_05611, C.cajan_05683, C.cajan_05878, C.cajan_05899, C.cajan_05959, C.cajan_06092, C.cajan_06188, C.cajan_06248, C.cajan_06481, C.cajan_06707, C.cajan_06871, C.cajan_06898, C.cajan_07007, C.cajan_07214, C.cajan_07319, C.cajan_07396, C.cajan_07444, C.cajan_07462, C.cajan_07513, C.cajan_07688, C.cajan_07793, C.cajan_08093, C.cajan_08113,
C.cajan_08133, C.cajan_08517, C.cajan_08850, C.cajan_09213, C.cajan_09224, C.cajan_09555, C.cajan_09556, C.cajan_09596, C.cajan_09630, C.cajan_09635, C.cajan_09720, C.cajan_09792, C.cajan_09828, C.cajan_10027, C.cajan_10231, C.cajan_10424, C.cajan_10594, C.cajan_10725, C.cajan_10778, C.cajan_10814, C.cajan_10954, C.cajan_11011, C.cajan_11063, C.cajan_11418, C.cajan_11604,
C.cajan_11714, C.cajan_12053, C.cajan_12202, C.cajan_12216, C.cajan_12264, C.cajan_12348, C.cajan_12412, C.cajan_12425, C.cajan_12438, C.cajan_12463, C.cajan_12607, C.cajan_12625, C.cajan_12644, C.cajan_12645, C.cajan_12865, C.cajan_13040, C.cajan_13041, C.cajan_13085, C.cajan_13131, C.cajan_13149, C.cajan_13214, C.cajan_13246, C.cajan_13327, C.cajan_13469, C.cajan_13723,
C.cajan_13805, C.cajan_13928, C.cajan_14142, C.cajan_14144, C.cajan_14362, C.cajan_14591, C.cajan_14594, C.cajan_14737, C.cajan_14743, C.cajan_14838, C.cajan_14981, C.cajan_15293, C.cajan_15299, C.cajan_15439, C.cajan_15921, C.cajan_16240, C.cajan_16246, C.cajan_16299, C.cajan_16325, C.cajan_16333, C.cajan_16448, C.cajan_16460, C.cajan_16652, C.cajan_16658, C.cajan_16698,
C.cajan_16784, C.cajan_16804, C.cajan_17046, C.cajan_17183, C.cajan_17260, C.cajan_17390, C.cajan_17706, C.cajan_17808, C.cajan_17823, C.cajan_17916, C.cajan_18046, C.cajan_18461, C.cajan_18657, C.cajan_18779, C.cajan_19147, C.cajan_19254, C.cajan_19430, C.cajan_19443, C.cajan_19451, C.cajan_19561, C.cajan_19644, C.cajan_19650, C.cajan_19724, C.cajan_19747, C.cajan_19961,
C.cajan_20112, C.cajan_20153, C.cajan_20164, C.cajan_20240, C.cajan_20415, C.cajan_20439, C.cajan_20474, C.cajan_20606, C.cajan_20620, C.cajan_20739, C.cajan_20829, C.cajan_21224, C.cajan_21248, C.cajan_21454, C.cajan_21684, C.cajan_21694, C.cajan_21707, C.cajan_21796, C.cajan_21944, C.cajan_22043, C.cajan_22232, C.cajan_22312, C.cajan_22365, C.cajan_22429, C.cajan_22469,
C.cajan_22502, C.cajan_22522, C.cajan_22526, C.cajan_22663, C.cajan_22716, C.cajan_22882, C.cajan_22931, C.cajan_23007, C.cajan_23089, C.cajan_23124, C.cajan_23128, C.cajan_23130, C.cajan_23165, C.cajan_23170, C.cajan_23273, C.cajan_23408, C.cajan_23523, C.cajan_23564, C.cajan_23615, C.cajan_23732, C.cajan_23800, C.cajan_23919, C.cajan_23937, C.cajan_23938, C.cajan_23952,
C.cajan_23954, C.cajan_24097, C.cajan_24300, C.cajan_24407, C.cajan_24512, C.cajan_24679, C.cajan_24709, C.cajan_24783, C.cajan_24784, C.cajan_24880, C.cajan_24941, C.cajan_25071, C.cajan_25353, C.cajan_25416, C.cajan_25470, C.cajan_25539, C.cajan_25584, C.cajan_25602, C.cajan_25658, C.cajan_25844, C.cajan_25904, C.cajan_26152, C.cajan_26156, C.cajan_26476, C.cajan_26510,
C.cajan_26600, C.cajan_26721, C.cajan_26822, C.cajan_26944, C.cajan_26997, C.cajan_27152, C.cajan_27632, C.cajan_27791, C.cajan_27889, C.cajan_28026, C.cajan_28027, C.cajan_28143, C.cajan_28171, C.cajan_28219, C.cajan_28220, C.cajan_28469, C.cajan_28622, C.cajan_28717, C.cajan_28881, C.cajan_28886, C.cajan_28904, C.cajan_28991, C.cajan_29065, C.cajan_29145, C.cajan_29188,
C.cajan_29224, C.cajan_29281, C.cajan_29417, C.cajan_29450, C.cajan_29577, C.cajan_29793, C.cajan_29871, C.cajan_29942, C.cajan_30051, C.cajan_30058, C.cajan_30597, C.cajan_30615, C.cajan_31630, C.cajan_31712, C.cajan_31795, C.cajan_32114, C.cajan_32287, C.cajan_32292, C.cajan_32298, C.cajan_32396, C.cajan_32530, C.cajan_32536, C.cajan_32584, C.cajan_32622, C.cajan_32771,
C.cajan_33022, C.cajan_33155, C.cajan_33170, C.cajan_33539, C.cajan_33666, C.cajan_33876, C.cajan_34027, C.cajan_34154, C.cajan_34221, C.cajan_34486, C.cajan_34743, C.cajan_34984, C.cajan_35146, C.cajan_35184, C.cajan_35390, C.cajan_35506, C.cajan_35956, C.cajan_36154, C.cajan_36155, C.cajan_36237, C.cajan_36473, C.cajan_36760, C.cajan_36822, C.cajan_37334, C.cajan_37545,
C.cajan_37747, C.cajan_37776, C.cajan_37901, C.cajan_38009, C.cajan_38074, C.cajan_38149, C.cajan_38336, C.cajan_38337, C.cajan_38911, C.cajan_39019, C.cajan_39073, C.cajan_39527, C.cajan_39714, C.cajan_39724, C.cajan_39991, C.cajan_40020, C.cajan_40027, C.cajan_40191, C.cajan_40645, C.cajan_40647, C.cajan_40694, C.cajan_40782, C.cajan_40820, C.cajan_41047, C.cajan_41255,
C.cajan_41391, C.cajan_41408, C.cajan_41708, C.cajan_42191, C.cajan_42211, C.cajan_42441, C.cajan_42678, C.cajan_42742, C.cajan_42746, C.cajan_43030, C.cajan_43033, C.cajan_43053, C.cajan_43188, C.cajan_43195, C.cajan_43215, C.cajan_43255, C.cajan_43524, C.cajan_43533, C.cajan_43610, C.cajan_43640, C.cajan_43989, C.cajan_44399, C.cajan_44402, C.cajan_44494, C.cajan_44591,
C.cajan_44597, C.cajan_44664, C.cajan_44854, C.cajan_44855, C.cajan_44933, C.cajan_44968, C.cajan_45162, C.cajan_45226, C.cajan_45484, C.cajan_45520, C.cajan_45899, C.cajan_45948, C.cajan_46025, C.cajan_46556, C.cajan_46652, C.cajan_46776, C.cajan_46912, C.cajan_46957, C.cajan_47069, C.cajan_47143, C.cajan_47170, C.cajan_47652, C.cajan_47942, C.cajan_48113, C.cajan_48134,
C.cajan_48179, C.cajan_48414, C.cajan_48496, C.cajan_48539, C.cajan_48546, C.cajan_48562, C.cajan_48661
